# Photobacterium leiognathi subsp. mandapamensis StP14.25

Carbohydrate-active enzymes of this genome, by CAZy family (locus or protein name [GenBank protein]).
Taxonomy ID: 48408
Lineage: cellular organisms; Bacteria; Pseudomonadati; Pseudomonadota; Gammaproteobacteria; Vibrionales; Vibrionaceae; Photobacterium; Photobacterium leiognathi
Glycoside Hydrolases (GH) in 31 proteins; GlycosylTransferases (GT) in 37 proteins; Polysaccharide Lyases (PL) in 1 proteins; Carbohydrate Esterases (CE) in 3 proteins; Auxiliary Activitys (AA) in 1 proteins; Carbohydrate-Binding Modules (CBM) in 22 proteins

GH2 (2): ACQY1S_13570 [XTW42665.1]; ACQY1S_15270 (EbgA) [XTW43394.1]
GH3 (1): ACQY1S_19365 (NagZ) [XTW42868.1]
GH9 (1): ACQY1S_13445 [XTW41039.1]
GH16 (1): ACQY1S_02445 [XTW41657.1]
GH18 (2): ACQY1S_07765 [XTW39998.1]; ACQY1S_11915 [XTW40762.1]
GH18+CBM5 (1): ACQY1S_16890 [XTW43688.1]
GH18+CBM5+CBM5 (1): ACQY1S_18055 [XTW43906.1]
GH18+CBM5+CBM73 (1): ACQY1S_16550 [XTW43627.1]
GH19+CBM5+CBM5 (1): ACQY1S_16310 [XTW43585.1]
GH20 (2): ACQY1S_21280 [XTW43237.1]; ACQY1S_13455 [XTW41041.1]
GH23 (5): ACQY1S_12860 (SltY) [XTW40928.1]; ACQY1S_10100 [XTW40424.1]; ACQY1S_14880 (MltC) [XTW43321.1]; ACQY1S_17505 [XTW43803.1]; ACQY1S_04935 (MltF) [XTW42053.1]
GH23+CBM50+CBM50+CBM50 (1): ACQY1S_04250 [XTW41957.1]
GH63 (1): ACQY1S_15255 (YgjK) [XTW43391.1]
GH73 (1): ACQY1S_05405 (FlgJ) [XTW42142.1]
GH94 (1): ACQY1S_13460 [XTW41042.1]
GH102 (1): ACQY1S_03935 (MltA) [XTW41905.1]
GH103 (1): ACQY1S_06125 [XTW42279.1]
GH105 (1): ACQY1S_16250 [XTW43574.1]
GH154 (1): ACQY1S_16275 [XTW43579.1]
GHnc (2): ACQY1S_11440 [XTW40675.1]; ACQY1S_03705 [XTW41864.1]
GT1 (1): ACQY1S_13785 [XTW41094.1]
GT2 (10): ACQY1S_02460 [XTW41660.1]; ACQY1S_18770 [XTW42759.1]; ACQY1S_07630 [XTW42558.1]; ACQY1S_01660 [XTW41517.1]; ACQY1S_01650 [XTW41515.1]; ACQY1S_02465 [XTW41661.1]; ACQY1S_02300 [XTW41641.1]; ACQY1S_02455 [XTW41659.1]; ACQY1S_15560 [XTW43449.1]; ACQY1S_02450 [XTW41658.1]
GT4 (9): ACQY1S_11525 (fragment) [XTW40690.1]; ACQY1S_11995 [XTW40777.1]; ACQY1S_02305 [XTW41642.1]; ACQY1S_11960 [XTW40770.1]; ACQY1S_01685 [XTW41522.1]; ACQY1S_02270 [XTW41635.1]; ACQY1S_14985 (fragment) [XTW43341.1]; ACQY1S_11980 [XTW40774.1]; ACQY1S_02335 [XTW41648.1]
GT9 (2): ACQY1S_01665 [XTW41518.1]; ACQY1S_01680 (WaaF) [XTW41521.1]
GT19 (1): ACQY1S_04120 (LpxB) [XTW41939.1]
GT28 (1): ACQY1S_02880 (MurG) [XTW41739.1]
GT30 (1): ACQY1S_01675 (WaaA) [XTW41520.1]
GT51 (4): ACQY1S_03100 (MrcB) [XTW41781.1]; ACQY1S_01910 [XTW41565.1]; ACQY1S_15185 (MrcB) [XTW43377.1]; ACQY1S_04560 (MtgA) [XTW42016.1]
GT119 (3): ACQY1S_02875 (FtsW) [XTW41738.1]; ACQY1S_18585 (RodA) [XTW42722.1]; ACQY1S_04490 (MrdB) [XTW42002.1]
GT121 (1): ACQY1S_01690 [XTW41523.1]
GT134 (1): ACQY1S_11990 (WzY) [XTW40776.1]
GTnc (3): ACQY1S_07620 [XTW42556.1]; ACQY1S_02320 [XTW41645.1]; ACQY1S_14975 [XTW43339.1]
PL8 (1): ACQY1S_16255 [XTW43575.1]
CE9 (2): ACQY1S_19325 (NagA) [XTW42860.1]; ACQY1S_16235 (NagA) [XTW43571.1]
CE11 (1): ACQY1S_02905 (LpxC) [XTW41744.1]
AA10+CBM5+CBM5 (1): ACQY1S_17165 [XTW43738.1]
CBM5 (1): ACQY1S_15760 [XTW43489.1]
CBM5+CBM5+GH19 (1): ACQY1S_17185 [XTW43741.1]
CBM5+CBM73 (1): ACQY1S_07565 [XTW42549.1]
CBM5+CBM73+GH18 (1): ACQY1S_10270 [XTW40457.1]
CBM5+GH18+CBM5 (1): ACQY1S_09815 [XTW40382.1]
CBM50 (6): ACQY1S_15175 [XTW43375.1]; ACQY1S_03550 [XTW42600.1]; ACQY1S_00695 [XTW41341.1]; ACQY1S_06025 (MepM) [XTW42259.1]; ACQY1S_18000 (LysM) [XTW43896.1]; ACQY1S_18605 [XTW42726.1]
CBM50+CBM50+CBM50 (1): ACQY1S_14330 [XTW41176.1]
CBMnc (1): ACQY1S_18205 [XTW43934.1]